EMBL GEMs Aequorivita vladivostokensis KMM 3516: Lysine metabolism
Organism: Aequorivita vladivostokensis KMM 3516
16 reactions and 9 genes.
The model file names no subsystems; reactions are grouped by the subsystem or pathway that their identifiers have in BiGG, VMH, KEGG or MetaCyc, so a group may be only a fragment of its pathway.

reaction | equation | compartment | EC | gene rule | PMID
LYSMO: Lysine oxygenase | L-Lysine + O2 → CO2 + H+ + H2O + 5-Aminopentanamide | cytosol | 1.13.12.2 | - | -
APENTAMAH | H2O + 5-Aminopentanamide → 5-Aminopentanoate + Ammonia | cytosol | 3.5.1.30 | WP_045081361.1 | -
APTNAT: 5-aminopentanoate:2-oxoglutarate aminotransferase | 2-Oxoglutarate + 5-Aminopentanoate ⇌ L-Glutamate + 5-Oxopentanoate | cytosol | 2.6.1.48 | - | -
AATA: 2 aminoadipate transaminase | L-Glutamate + 2 Oxoadipate ⇌ 2-Oxoglutarate + L 2 Aminoadipate | cytosol | 2.6.1.39 | - | -
OXPTNDH: Glutarate-semialdehyde:NAD+ oxidoreductase | H2O + NAD+ + 5-Oxopentanoate → 2 H+ + NADH + Glutarate | cytosol | 1.2.1.20 | WP_026451656.1 or WP_045080968.1 | -
GLCOAS: Glutaryl-CoA synthetase | ATP + CoA + Glutarate → ADP + Phosphate + Glutaryl-CoA | cytosol | 6.2.1.6 | WP_045080842.1 | -
GLUTCOADHc: Glutaryl-CoA dehydrogenase (citosol) | FAD + H+ + Glutaryl-CoA → Crotonoyl-CoA + CO2 + FADH2 | cytosol | 1.3.99.7 | WP_045081312.1 | -
LYSRC: Lysine racemase | L-Lysine ⇌ D-Lysine | cytosol | 5.1.1.9 | - | -
DLYSPYRAT: D Lysinepyruvate aminotransferase | Pyruvate + D-Lysine ⇌ D-Alanine + 6-Amino-2-oxohexanoate | cytosol | - | - | -
AOXHEXCYCL: PPD2CSPp spontaneous cyclization reaction | 6-Amino-2-oxohexanoate ⇌ H2O + Delta1-Piperideine-2-carboxylate | cytosol | - | - | -
1PPDCRc: L PipecolateNADP 2 oxidoreductase | H+ + NADPH + Delta1-Piperideine-2-carboxylate → NADP+ + L-Pipecolate | cytosol | 1.5.1.21 | - | -
LPCOXc: L Pipecolateoxygen 1 6 oxidoreductase | O2 + L-Pipecolate → H+ + Hydrogen peroxide + 2,3,4,5-Tetrahydropyridine-2-carboxylate | cytosol | 1.5.3.7 | WP_045080102.1 | -
AADSACYCL: AAPSAS | H+ + H2O + 2,3,4,5-Tetrahydropyridine-2-carboxylate ⇌ L 2 Aminoadipate 6 semialdehyde | cytosol | 1.2.1.31, 1.4.1.18 | - | -
AASAD3: L-aminoadipate-semialdehyde dehydrogenase (NADH) | H2O + NAD+ + L 2 Aminoadipate 6 semialdehyde → 2 H+ + NADH + L 2 Aminoadipate | cytosol | 1.2.1.31 | WP_045080325.1 | -
OXOADLR: 2 Oxoadipatelipoamde 2 oxidoreductase decarboxylating and acceptor succinylating | H+ + 2 Oxoadipate + Lipoamide → CO2 + S-Glutaryldihydrolipoamide | cytosol | 1.2.4.2 | WP_045078911.1 | -
GLCOASYNT: Glutaryl CoAdihydrolipoamide S succinyltransferase | CoA + S-Glutaryldihydrolipoamide → Dihydrolipoamide + Glutaryl-CoA | cytosol | 2.3.1.61 | WP_045078910.1 | -